IMP biosynthesis via de novo pathway in Microbulbifer yueqingensis

Class: Purine metabolism. Proteins placed by automatic annotation (unreviewed entries).

Sub-pathway: IMP from 5-formamido-1-(5-phospho-D-ribosyl)imidazole-4-carboxamide
Step 1 of 1: IMP cyclohydrolase (EC 3.5.4.10); phosphoribosylaminoimidazolecarboxamide formyltransferase (EC 2.1.2.3). Genes: purH (SAMN05216212_2484, A0A1G9CER0)
  IMP + H2O = 5-formamido-1-(5-phospho-D-ribosyl)imidazole-4-carboxamide [RHEA:18445]
  (6R)-10-formyltetrahydrofolate + 5-amino-1-(5-phospho-beta-D-ribosyl)imidazole-4-carboxamide = 5-formamido-1-(5-phospho-D-ribosyl)imidazole-4-carboxamide + (6S)-5,6,7,8-tetrahydrofolate [RHEA:22192]

Sub-pathway: N(1)-(5-phospho-D-ribosyl)glycinamide from 5-phospho-alpha-D-ribose 1-diphosphate
Step 1 of 2: amidophosphoribosyltransferase (EC 2.4.2.14). Genes: purF (SAMN05216212_0394, A0A1G8V6B0)
  5-phospho-beta-D-ribosylamine + L-glutamate + diphosphate = 5-phospho-alpha-D-ribose 1-diphosphate + L-glutamine + H2O [RHEA:14905]
Step 2 of 2: phosphoribosylamine--glycine ligase (EC 6.3.4.13). Genes: purD (SAMN05216212_2485, A0A1G9CEU0)
  5-phospho-beta-D-ribosylamine + glycine + ATP = N(1)-(5-phospho-beta-D-ribosyl)glycinamide + ADP + phosphate + H(+) [RHEA:17453]

Sub-pathway: N(2)-formyl-N(1)-(5-phospho-D-ribosyl)glycinamide from N(1)-(5-phospho-D-ribosyl)glycinamide (10-formyl THF route)
Step 1 of 1: phosphoribosylglycinamide formyltransferase 1 (EC 2.1.2.2). Genes: purN (SAMN05216212_2972, A0A1G9E0S4)
  N(1)-(5-phospho-beta-D-ribosyl)glycinamide + (6R)-10-formyltetrahydrofolate = N(2)-formyl-N(1)-(5-phospho-beta-D-ribosyl)glycinamide + (6S)-5,6,7,8-tetrahydrofolate + H(+) [RHEA:15053]

Sub-pathway: N(2)-formyl-N(1)-(5-phospho-D-ribosyl)glycinamide from N(1)-(5-phospho-D-ribosyl)glycinamide (formate route)
Step 1 of 1: phosphoribosylglycinamide formyltransferase 2 (EC 6.3.1.21). Genes: purT (SAMN05216212_1827, A0A1G9A338)
  N(1)-(5-phospho-beta-D-ribosyl)glycinamide + formate + ATP = N(2)-formyl-N(1)-(5-phospho-beta-D-ribosyl)glycinamide + ADP + phosphate + H(+) [RHEA:24829]

Sub-pathway: 5-amino-1-(5-phospho-D-ribosyl)imidazole from N(2)-formyl-N(1)-(5-phospho-D-ribosyl)glycinamide
Step 1 of 2: phosphoribosylformylglycinamidine synthase (EC 6.3.5.3). Genes: purL (SAMN05216212_0488, A0A1G8VDU1)
  N(2)-formyl-N(1)-(5-phospho-beta-D-ribosyl)glycinamide + L-glutamine + ATP + H2O = 2-formamido-N(1)-(5-O-phospho-beta-D-ribosyl)acetamidine + L-glutamate + ADP + phosphate + H(+) [RHEA:17129]
Step 2 of 2: phosphoribosylformylglycinamidine cyclo-ligase (EC 6.3.3.1). Genes: purM (SAMN05216212_2973, A0A1G9E0V4)
  2-formamido-N(1)-(5-O-phospho-beta-D-ribosyl)acetamidine + ATP = 5-amino-1-(5-phospho-beta-D-ribosyl)imidazole + ADP + phosphate + H(+) [RHEA:23032]

Sub-pathway: 5-amino-1-(5-phospho-D-ribosyl)imidazole-4-carboxylate from 5-amino-1-(5-phospho-D-ribosyl)imidazole (N5-CAIR route)
Step 1 of 2: 5-(carboxyamino)imidazole ribonucleotide synthase (EC 6.3.4.18). Genes: purK (SAMN05216212_2940, A0A1G9DY23)
  5-amino-1-(5-phospho-beta-D-ribosyl)imidazole + hydrogencarbonate + ATP = 5-carboxyamino-1-(5-phospho-D-ribosyl)imidazole + ADP + phosphate + 2 H(+) [RHEA:19317]
Step 2 of 2: 5-(carboxyamino)imidazole ribonucleotide mutase (EC 5.4.99.18). Genes: purE (SAMN05216212_2386, A0A1G9BW33), purE (SAMN05216212_2941, A0A1G9DY96)
  5-carboxyamino-1-(5-phospho-D-ribosyl)imidazole + H(+) = 5-amino-1-(5-phospho-D-ribosyl)imidazole-4-carboxylate [RHEA:13193]

Sub-pathway: 5-amino-1-(5-phospho-D-ribosyl)imidazole-4-carboxamide from 5-amino-1-(5-phospho-D-ribosyl)imidazole-4-carboxylate
Step 1 of 2: phosphoribosylaminoimidazolesuccinocarboxamide synthase (EC 6.3.2.6). Genes: purC (SAMN05216212_0712, A0A1G8VSM2)
  5-amino-1-(5-phospho-D-ribosyl)imidazole-4-carboxylate + L-aspartate + ATP = (2S)-2-[5-amino-1-(5-phospho-beta-D-ribosyl)imidazole-4-carboxamido]succinate + ADP + phosphate + 2 H(+) [RHEA:22628]
Step 2 of 2: adenylosuccinate lyase (EC 4.3.2.2). Genes: SAMN05216212_1704 (A0A1G8ZPM3)
  N(6)-(1,2-dicarboxyethyl)-AMP = fumarate + AMP [RHEA:16853]
  (2S)-2-[5-amino-1-(5-phospho-beta-D-ribosyl)imidazole-4-carboxamido]succinate = 5-amino-1-(5-phospho-beta-D-ribosyl)imidazole-4-carboxamide + fumarate [RHEA:23920]

Sub-pathway: formate from 10-formyl-5,6,7,8-tetrahydrofolate
Step 1 of 1: formyltetrahydrofolate deformylase (EC 3.5.1.10). Genes: purU (SAMN05216212_0602, A0A1G8VM98)
  (6R)-10-formyltetrahydrofolate + H2O = (6S)-5,6,7,8-tetrahydrofolate + formate + H(+) [RHEA:19833]
